Helicobacter pylori C-Mx-2010-97
================================

Carbohydrate-active enzymes of this genome, by CAZy family (locus or protein name [GenBank protein]).
Taxonomy ID: 210
Lineage: cellular organisms; Bacteria; Pseudomonadati; Campylobacterota; Epsilonproteobacteria; Campylobacterales; Helicobacteraceae; Helicobacter
Glycoside Hydrolases (GH) in 3 proteins; GlycosylTransferases (GT) in 27 proteins; Carbohydrate Esterases (CE) in 1 proteins; Carbohydrate-Binding Modules (CBM) in 1 proteins

GH23
  D2C81_05980 [QEF31267.1]
GH23+CBM50
  D2C81_03630 [QEF30886.1]
GH33
  D2C81_06305 [QEF31322.1]
GT2
  D2C81_04255 [QEF30990.1]
GT4
  D2C81_00785 [QEF30403.1]
GT8
  D2C81_00195 (fragment) [QEF30305.1]
  D2C81_04785 [QEF31630.1]
  D2C81_01185 [QEF30467.1]
  D2C81_01180 [QEF30466.1]
  D2C81_00420 [QEF30347.1]
  D2C81_00190 (fragment) [QEF30304.1]
  D2C81_03270 [QEF30829.1]
GT9
  D2C81_07720 (WaaC) [QEF31561.1]
  D2C81_06825 [QEF31411.1]
  D2C81_02140 [QEF30631.1]
  D2C81_01635 (WaaF) [QEF30545.1]
GT10
  D2C81_01010 [QEF30440.1]
  D2C81_05950 [QEF31261.1]
GT11
  D2C81_04210 (fragment) [QEF30981.1]
  D2C81_04205 (fragment) [QEF30980.1]
GT19
  D2C81_04880 [QEF31085.1]
GT25
  D2C81_05075 [QEF31116.1]
  D2C81_05185 [QEF31136.1]
GT28
  D2C81_01445 (MurG) [QEF30511.1]
GT30
  D2C81_04425 [QEF31016.1]
GT51
  D2C81_06215 [QEF31305.1]
GT119
  D2C81_05520 [QEF31637.1]
  D2C81_03570 [QEF30875.1]
GT121
  D2C81_07085 [QEF31452.1]
GTnc
  D2C81_07480 [QEF31519.1]
CE11
  D2C81_07150 (LpxC) [QEF31463.1]